Bacteriochlorophyll biosynthesis (light-independent) in Palleronia sediminis

Class: Porphyrin-containing compound metabolism. Proteins placed by automatic annotation (unreviewed entries).

Member: ferredoxin:protochlorophyllide reductase (ATP-dependent) (EC 1.3.7.7). Genes: bchN (E2L08_12080, A0A4R6A5U4), bchL (E2L08_12095, A0A4R6A7Q2), bchB (E2L08_12085, A0A4R6AAD8)
  chlorophyllide a + oxidized 2[4Fe-4S]-[ferredoxin] + 2 ADP + 2 phosphate = protochlorophyllide a + reduced 2[4Fe-4S]-[ferredoxin] + 2 ATP + 2 H2O [RHEA:28202]
Member: magnesium-protoporphyrin IX monomethyl ester (oxidative) cyclase (EC 1.14.13.81). Genes: acsF (E2L08_12130, A0A4R6A687)
  Mg-protoporphyrin IX 13-monomethyl ester + 3 NADPH + 3 O2 + 2 H(+) = 3,8-divinyl protochlorophyllide a + 3 NADP(+) + 5 H2O [RHEA:33235]
